# Cholesterol metabolism - Leptonychotes weddellii (Weddell seal)
KEGG pathway lww04979
Organism: Leptonychotes weddellii (Weddell seal) (Eukaryotes > Animals > Mammals > Carnivora)
Genes are placed on KEGG's reference pathway by orthology. The organism may not use every step.
Class: Organismal Systems > Digestive system

Cholesterol is an essential component of mammalian cell membranes as well as a precursor of bile acids, vitamin D and steroid hormones. Cholesterol homeostasis in humans is regulated by well-balanced mechanisms of intestinal uptake, endogenous synthesis, transport in lipoprotein particles, and biliary excretion. Its abnormal metabolism can lead to increased risk for various endocrine disorders and cardiovascular diseases.

Interactions and regulation (reference wiring, genes placed by orthology)
* APOC2 activates LPL.
* ABCA1 binds APOA1.
* APOA1 activates LCAT.
* APOC1 activates LCAT.
* APOH activates LPL.
* ANGPTL8 activates ANGPTL4.
* ANGPTL4 inhibits LPL.
* APOA1 binds ABCA1.
* APOB binds LDLR.
* APOE binds LRP1/LRP2.
* LRPAP1 inhibits LRP1/LRP2.
* MYLIP ubiquitinates LDLR.
* NPC1 binds OSBPL5.
* VDAC1 group (VDAC1, VDAC2, VDAC3, 102751218 [VDAC1]) binds TSPO2/TSPO.
* TSPO2/TSPO binds VDAC1 group.
* VDAC1 group binds STAR.

Genes
* CYP27A1 (102750264): sterol 26-hydroxylase, mitochondrial isoform X2 [K00488; EC 1.14.15.15]
* CYP7A1 (102731486): cytochrome P450 7A1 [K00489; EC 1.14.14.23]
* SOAT1 (102743591): sterol O-acyltransferase 1 [K00637; EC 2.3.1.26]
* SOAT2 (102745995): sterol O-acyltransferase 2 [K00637; EC 2.3.1.26]
* LCAT (102732733): phosphatidylcholine-sterol acyltransferase [K00650; EC 2.3.1.43]
* LIPA (102746882): lysosomal acid lipase/cholesteryl ester hydrolase-like [K01052; EC 3.1.1.13]
* LPL (102726234): lipoprotein lipase [K01059; EC 3.1.1.34]
* APOE (102740339): apolipoprotein E [K04524]
* LRP1 (102729754): prolow-density lipoprotein receptor-related protein 1 [K04550]
* ABCA1 (102740136): ATP-binding cassette, subfamily A (ABC1), member 1 [K05641]
* ABCB11 (102737790): bile salt export pump [K05664]
* ABCG5 (102742730): ATP-binding cassette, subfamily G (WHITE), member 5 (sterolin 1) [K05683]
* ABCG8 (102742441): LOW QUALITY PROTEIN: ATP-binding cassette sub-family G member 8 [K05684]
* TSPO2 (102725581): translocator protein [K05770]
* TSPO (102741874): translocator protein [K05770]
* VDAC1 (102734457): voltage-dependent anion-selective channel protein 1 [K05862]
* 102751218: voltage-dependent anion-selective channel protein 1-like [K05862]
* VAPA (102725661): vesicle-associated membrane protein-associated protein A [K06096]
* LRP2 (102737488): low density lipoprotein-related protein 2 [K06233]
* CD36 (102744985): platelet glycoprotein 4 [K06259]
* APOA1 (102732504): apolipoprotein A-I [K08757]
* APOA2 (102733214): apolipoprotein A-II [K08758]
* APOC3 (102732802): apolipoprotein C-III [K08759]
* APOA4 (102741332): apolipoprotein A-IV [K08760]
* PLTP (102733161): phospholipid transfer protein [K08761]
* ANGPTL4 (102746571): angiopoietin-like 4 [K08767]
* MYLIP (102745402): E3 ubiquitin-protein ligase MYLIP [K10637; EC 2.3.2.27]
* VAPB (102745414): vesicle-associated membrane protein-associated protein B [K10707]
* NPC1 (102734780): Niemann-Pick C1 protein [K12385]
* LDLR (102726532): low-density lipoprotein receptor [K12473]
* NPC2 (102736200): Niemann-Pick C2 protein [K13443]
* SCARB1 (102742812): scavenger receptor class B member 1 isoform X1 [K13885]
* NCEH1 (102745137): neutral cholesterol ester hydrolase 1 [K14349; EC 3.1.1.-]
* APOB (102735301): apolipoprotein B-100 [K14462]
* VDAC2 (102747348): voltage-dependent anion-selective channel protein 2 [K15040]
* VDAC3 (102725835): voltage-dependent anion-selective channel protein 3 isoform X1 [K15041]
* STAR (102730426): steroidogenic acute regulatory protein, mitochondrial [K16931]
* APOH (102732729): beta-2-glycoprotein 1 [K17305]
* OSBPL5 (102737584): oxysterol-binding protein-related protein 5 [K20464]
* LIPC (102736674): hepatic triacylglycerol lipase [K22283; EC 3.1.1.3]
* LIPG (102737092): endothelial lipase [K22284; EC 3.1.1.3]
* APOC1 (102733093): apolipoprotein C-I [K22286]
* APOC2 (102732291): apolipoprotein C-II [K22287]
* ANGPTL8 (102747799): angiopoietin-like 8 [K22289]
* LRPAP1 (102747492): alpha-2-macroglobulin receptor-associated protein [K22290]
